Cobalamin transport and metabolism - Paracoccus zhejiangensis
KEGG pathway pzh04980
Organism: Paracoccus zhejiangensis (Prokaryotes > Bacteria > Alphaproteobacteria > Paracoccus)
Projected from a reference pathway through KEGG orthologs, so not all of it need apply to this organism.
Class: Organismal Systems > Digestive system

[Interactions and regulation (reference wiring, genes placed by orthology)]
CX676_11350 [MMAB] activates Cob(II)alamin by binding.
Cobamide coenzyme activates CX676_02560 [MUT].
Cobamide coenzyme binds CX676_18515 [MMAA].
CX676_18515 [MMAA] binds CX676_02560 [MUT].

[Genes]
CX676_11350: ATP:cob(I)alamin adenosyltransferase [K00798; EC 2.5.1.17]
CX676_18515: methylmalonyl Co-A mutase-associated GTPase MeaB [K07588; EC 3.6.5.-]
CX676_02560: methylmalonyl-CoA mutase [K01847; EC 5.4.99.2]
CX676_01450: methionine synthase I [K00548; EC 2.1.1.13]
CX676_07035: methyltetrahydrofolate--corrinoid methyltransferase [K00548; EC 2.1.1.13]
